# Starch and sucrose metabolism - Flavobacterium flavipigmentatum
KEGG pathway ffv00500
Organism: Flavobacterium flavipigmentatum (Prokaryotes > Bacteria > Bacteroidota > Flavobacterium)
Derived from the reference map by orthology, which does not show that the pathway is active here.
Class: Metabolism > Carbohydrate metabolism

## Glycogen biosynthesis, glucose-1P => glycogen/starch (module M00854, complete in this genome)
1) D-Glucose 1-phosphate => UDP-glucose. Reaction R00289. No gene is listed for this step.
2) UDP-glucose => Amylose. Reaction R00292. No gene is listed for this step.
3) From the substrate of step 1: D-Glucose 1-phosphate => ADP-glucose. ATP + D-Glucose 1-phosphate <=> Diphosphate + ADP-glucose (R00948, EC 2.7.7.27). Catalysed by glucose-1-phosphate adenylyltransferase: LNP22_14535.
4) ADP-glucose => Amylose. ADP-glucose + Amylose <=> ADP + Amylose (R02421, EC 2.4.1.21). Catalysed by starch synthase: LNP22_04475, LNP22_14540.
5) Amylose <=> Starch (R02110, EC 2.4.1.18). Catalysed by 1,4-alpha-glucan branching enzyme: glgB (LNP22_14530).

## Further reactions
- D-Glucose 1-phosphate <=> D-Glucose 6-phosphate (R08639, EC 5.4.2.2). Catalysed by phosphoglucomutase: LNP22_00665.
- alpha,alpha-Trehalose => D-Glucose. alpha,alpha-Trehalose + H2O <=> 2 D-Glucose (R00010, EC 3.2.1.28). Catalysed by alpha,alpha-trehalase: LNP22_06250.
- beta-D-Glucose 1-phosphate <=> D-Glucose 6-phosphate (R11310, EC 5.4.2.6). Catalysed by beta-phosphoglucomutase: pgmB (LNP22_06840).
- D-Glucose 6-phosphate <=> D-Fructose 6-phosphate (R00771, EC 5.3.1.9). Catalysed by glucose-6-phosphate isomerase: pgi (LNP22_04100).
- Cellobiose => D-Glucose. Cellobiose + H2O <=> 2 D-Glucose (R00306, EC 3.2.1.21). Catalysed by beta-glucosidase: LNP22_07645, LNP22_14965, LNP22_14975, bglX (LNP22_15400), bglX (LNP22_15735), LNP22_15965, LNP22_16505; beta-glucosidase: LNP22_12940.
- Cellodextrin => Cellobiose + D-Glucose. Cellodextrin + (n-2) H2O <=> (n-2) D-Glucose + Cellobiose (R02887, EC 3.2.1.21). Catalysed by beta-glucosidase: LNP22_07645, LNP22_14965, LNP22_14975, bglX, LNP22_15965, LNP22_16505; beta-glucosidase: LNP22_12940.
- Starch => D-Glucose. Starch + H2O <=> D-Glucose + Starch (R01790, EC 3.2.1.3). Catalysed by glucan 1,4-alpha-glucosidase: LNP22_06040, LNP22_06830.
- Starch <=> Dextrin + Maltose (R02112, EC 3.2.1.1). Catalysed by alpha-amylase: LNP22_09640.
- Maltose => D-Glucose. Maltose + H2O <=> 2 D-Glucose (R00028, EC 3.2.1.20). Catalysed by alpha-glucosidase: LNP22_14525.
- Maltose => D-Glucose + beta-D-Glucose 1-phosphate. Maltose + Orthophosphate <=> D-Glucose + beta-D-Glucose 1-phosphate (R01555, EC 2.4.1.8). Catalysed by maltose phosphorylase: LNP22_06835.
- Dextrin => D-Glucose. Dextrin + H2O <=> D-Glucose + Dextrin (R01791, EC 3.2.1.3). Catalysed by glucan 1,4-alpha-glucosidase: LNP22_06040, LNP22_06830.
- Maltodextrin => Maltose. Maltodextrin + H2O <=> Maltose (R11262, EC 3.2.1.1). Catalysed by alpha-amylase: LNP22_09640.
- UDP-glucose => Sucrose 6'-phosphate. UDP-glucose + D-Fructose 6-phosphate <=> UDP + Sucrose 6'-phosphate (R00766, EC 2.4.1.14). Catalysed by sucrose-phosphate synthase: LNP22_09810.
- Sucrose => D-Glucose + D-Fructose. Sucrose + H2O <=> D-Fructose + D-Glucose (R00801, EC 3.2.1.20, 3.2.1.26). Catalysed by alpha-glucosidase: LNP22_14525; beta-fructofuranosidase: LNP22_15745.
- D-Fructose => D-Fructose 6-phosphate. ATP + D-Fructose <=> ADP + D-Fructose 6-phosphate (R00760, EC 2.7.1.4). Catalysed by fructokinase: LNP22_15740.
- Sucrose 6-phosphate => D-Fructose + D-Glucose 6-phosphate. Sucrose 6-phosphate + H2O <=> D-Fructose + D-Glucose 6-phosphate (R03921, EC 3.2.1.26). Catalysed by beta-fructofuranosidase: LNP22_15745.
- beta-D-Glucoside => D-Glucose. beta-D-Glucoside + H2O <=> D-Glucose + ROH (R03527, EC 3.2.1.21). Catalysed by beta-glucosidase: LNP22_07645, LNP22_14965, LNP22_14975, bglX, LNP22_15965, LNP22_16505; beta-glucosidase: LNP22_12940.

## Modules complete in this genome
- Glycogen biosynthesis, glucose-1P => glycogen/starch (M00854)
